Citrate cycle (TCA cycle) in unclassified Muribaculaceae (metagenomic species pangenome msp_0862)
Subsystem of Gut microbiome atlas model msp_0862, a genome-scale metabolic model of unclassified Muribaculaceae (metagenomic species pangenome msp_0862). It holds 5 reactions.
The model file names no subsystems; reactions are grouped by the subsystem or pathway that their identifiers have in BiGG, VMH, KEGG or MetaCyc, so a group may be only a fragment of its pathway.

reaction | equation | compartment | EC | gene rule | PMID
(S)-malate:NAD+ oxidoreductase | NAD + L-Malate <=> NADH + Oxaloacetate + H+ | cytosol | 1.1.1.37 | - | -
Pyruvate:carbon-dioxide ligase (ADP-forming) | ATP + Pyruvate + H2CO3 <=> ADP + Phosphate + Oxaloacetate + H+ | cytosol | 6.4.1.1 | - | -
(S)-Malate hydro-lyase | L-Malate <=> H2O + Fumarate | cytosol | 4.2.1.2 | - | -
Succinate:ubiquinone oxidoreductase | Succinate + Q <=> Fumarate + QH2 | cytosol | 1.3.5.1 | - | -
2-oxoglutarate:ferredoxin oxidoreductase (decarboxylating) | CoA + 2-Oxoglutarate + 2 Oxidizedferredoxin => CO2 + 2 H+ + Succinyl-CoA + 2 Reducedferredoxin | cytosol | 1.2.7.3 | - | -